Glycerol degradation via glycerol kinase pathway in Desulfitobacterium dehalogenans ATCC 51507

Class: Polyol metabolism. Proteins placed by automatic annotation (unreviewed entries).

Sub-pathway: sn-glycerol 3-phosphate from glycerol
Step 1 of 1: glycerol kinase (EC 2.7.1.30). Genes: glpK (Desde_4009, I4AE86)
  glycerol + ATP = sn-glycerol 3-phosphate + ADP + H(+) [RHEA:21644]
